RNA processing > pre-RNA splicing > U2-type-intron-specific major spliceosome > U2 small nuclear ribonucleoprotein particle (snRNP)
Beta vulgaris subsp. vulgaris, MapMan bin assignment (MapMan store resource 534)

Identifier: 16.1.1.2
Parent bin: RNA processing > pre-RNA splicing > U2-type-intron-specific major spliceosome
Child terms with annotated genes: RNA processing > pre-RNA splicing > U2-type-intron-specific major spliceosome > U2 small nuclear ribonucleoprotein particle (snRNP) > protein factor (U2A) (2); RNA processing > pre-RNA splicing > U2-type-intron-specific major spliceosome > U2 small nuclear ribonucleoprotein particle (snRNP) > U2AF pre-RNA splicing auxiliary factor heterodimer (6); RNA processing > pre-RNA splicing > U2-type-intron-specific major spliceosome > U2 small nuclear ribonucleoprotein particle (snRNP) > protein factor (U2B) (1); RNA processing > pre-RNA splicing > U2-type-intron-specific major spliceosome > U2 small nuclear ribonucleoprotein particle (snRNP) > splicing factor 3A complex (4); RNA processing > pre-RNA splicing > U2-type-intron-specific major spliceosome > U2 small nuclear ribonucleoprotein particle (snRNP) > splicing factor 3B complex (12); RNA processing > pre-RNA splicing > U2-type-intron-specific major spliceosome > U2 small nuclear ribonucleoprotein particle (snRNP) > pre-mRNA splicing factor (SPF30) (1); RNA processing > pre-RNA splicing > U2-type-intron-specific major spliceosome > U2 small nuclear ribonucleoprotein particle (snRNP) > pre-mRNA splicing factor (SPF31) (1); RNA processing > pre-RNA splicing > U2-type-intron-specific major spliceosome > U2 small nuclear ribonucleoprotein particle (snRNP) > pre-mRNA splicing factor (SFPS/DRT111) (1); RNA processing > pre-RNA splicing > U2-type-intron-specific major spliceosome > U2 small nuclear ribonucleoprotein particle (snRNP) > pre-mRNA splicing factor (SF1) (1); RNA processing > pre-RNA splicing > U2-type-intron-specific major spliceosome > U2 small nuclear ribonucleoprotein particle (snRNP) > snRNP-associated protein (SR140) (1)

RNA processing > pre-RNA splicing > U2-type-intron-specific major spliceosome > U2 small nuclear ribonucleoprotein particle (snRNP) > protein factor (U2A) (2):
- bv_041080_paky
- bv2_045430_tsax

RNA processing > pre-RNA splicing > U2-type-intron-specific major spliceosome > U2 small nuclear ribonucleoprotein particle (snRNP) > U2AF pre-RNA splicing auxiliary factor heterodimer (6):
- bv7_160360_rqht
- bv6_137650_ucfj
- bv7_158590_ajqt
- bv9_211060_jrqf
- bv8_183520_yieu
- bv9_213840_goma

RNA processing > pre-RNA splicing > U2-type-intron-specific major spliceosome > U2 small nuclear ribonucleoprotein particle (snRNP) > protein factor (U2B) (1):
- bv7_175520_crsp

RNA processing > pre-RNA splicing > U2-type-intron-specific major spliceosome > U2 small nuclear ribonucleoprotein particle (snRNP) > splicing factor 3A complex (4):
bv7_179270_tieg, bv2_025280_khii, bv3_052120_oowd, bv_039870_jqde

RNA processing > pre-RNA splicing > U2-type-intron-specific major spliceosome > U2 small nuclear ribonucleoprotein particle (snRNP) > splicing factor 3B complex (12):
- bv7_171930_dtjm
- bv1_019710_ccjj
- bv1_017830_dnqp
- bv9_215670_canf
- bv1_007220_eddx
- bv5_099800_kgtq
- bv6_137630_upio
- bv6_135900_iwrn
- bv8_183700_zsqt
- bv3_067160_twjk
- bv3_048890_kccx
- bv2_046080_szqj

RNA processing > pre-RNA splicing > U2-type-intron-specific major spliceosome > U2 small nuclear ribonucleoprotein particle (snRNP) > pre-mRNA splicing factor (SPF30) (1):
- bv6_145890_wiyw

RNA processing > pre-RNA splicing > U2-type-intron-specific major spliceosome > U2 small nuclear ribonucleoprotein particle (snRNP) > pre-mRNA splicing factor (SPF31) (1):
- bv7_171200_oajg

RNA processing > pre-RNA splicing > U2-type-intron-specific major spliceosome > U2 small nuclear ribonucleoprotein particle (snRNP) > pre-mRNA splicing factor (SFPS/DRT111) (1):
- bv8_187640_omsy

RNA processing > pre-RNA splicing > U2-type-intron-specific major spliceosome > U2 small nuclear ribonucleoprotein particle (snRNP) > pre-mRNA splicing factor (SF1) (1):
- bv6_136050_wqsx

RNA processing > pre-RNA splicing > U2-type-intron-specific major spliceosome > U2 small nuclear ribonucleoprotein particle (snRNP) > snRNP-associated protein (SR140) (1):
bv7_179660_dipm
